Organism: Enterococcus asini ATCC 700915. Proteins placed by automatic annotation (unreviewed entries).

Member: N-acetylmuramic acid 6-phosphate etherase (EC 4.2.1.126). Genes: murQ (UAS_00067, R2Q1A2)
  N-acetyl-D-muramate 6-phosphate + H2O = N-acetyl-D-glucosamine 6-phosphate + (R)-lactate [RHEA:26410]

Pathway: N-acetylmuramate degradation (amino-sugar metabolism) in Enterococcus asini ATCC 700915.
